A KEGG organism pathway
Organism: Anopheles coustani (Eukaryotes > Animals > Insects > Diptera)
The steps and any description are KEGG's general ones. This genome's genes are matched to them by orthology.
Only part of this genome's gene assignments is listed here.

Interactions and regulation (reference wiring, genes placed by orthology):
* Key: -> activation, -| inhibition, => induced expression, =| repressed expression, --- binding, -+- dissociation, ..> indirect effect, -/- lost interaction, ... state change.
* PAN2 --- PAN3
* pAbp --- Tob
* pAbp -> PAN3 (binding/association)
* pAbp -> Pop2

Genes:
* Pfk (131262613): 6-phosphofructokinase 1 [K00850; EC 2.7.1.11]
* PNPase (131261544): polyribonucleotide nucleotidyltransferase [K00962; EC 2.7.7.8]
* 131263714: poly(A)-specific ribonuclease [K01148; EC 3.1.13.4]
* Eno (131262998): enolase 1/2/3 [K01689; EC 4.2.1.11]
* 131272712: non-canonical poly(A) RNA polymerase PAPD5/7 [K03514; EC 2.7.7.19]
* Rrp45 (131272437): exosome complex component RRP45 [K03678]
* Rrp4 (131271083): exosome complex component RRP4 [K03679]
* Hsc70-5 (131259886): molecular chaperone DnaK [K04043]
* 131259124: chaperonin GroEL [K04077; EC 5.6.1.7]
* Csl4 (131263751): exosome complex component CSL4 [K07573]
* Ski6 (131271717): exosome complex component RRP41 [K11600]
* PAN2 (131259360): PAB-dependent poly(A)-specific ribonuclease subunit 2 [K12571; EC 3.1.13.4]
* PAN3 (131266457): PAB-dependent poly(A)-specific ribonuclease subunit 3 [K12572]
* Not3 (131267126): CCR4-NOT transcription complex subunit 3 [K12580]
* Pop2 (131261132): CCR4-NOT transcription complex subunit 7/8 [K12581]
* Dcps (131259550): m7GpppX diphosphatase [K12584; EC 3.6.1.59]
* Dis3 (131262104): exosome complex exonuclease DIS3/RRP44 [K12585; EC 3.1.13.-]
* 131258772: exosome complex component RRP43 [K12586]
* 131271929: exosome complex component MTR3 [K12587]
* Rrp42 (131261317): exosome complex component RRP42 [K12589]
* Rrp46 (131258896): exosome complex component RRP46 [K12590]
* Rrp6 (131260724): exosome complex exonuclease RRP6 [K12591; EC 3.1.13.-]
* 131269726: exosome complex protein LRP1 [K12592]
* Mpp6 (131271925): M-phase phosphoprotein 6, animal type [K12593]
* Mtr4 (131265329): ATP-dependent RNA helicase DOB1 [K12598; EC 5.6.2.6]
* tst (131261976): antiviral helicase SKI2 [K12599; EC 5.6.2.6]
* 131258794: superkiller protein 3 [K12600]
* 131262578: WD repeat-containing protein 61 [K12602]
* twin (131272646): CCR4-NOT transcription complex subunit 6 [K12603; EC 3.1.13.4]
* Not1 (131267267): CCR4-NOT transcription complex subunit 1 [K12604]
* Rga (131260313): CCR4-NOT transcription complex subunit 2 [K12605]
* Rcd-1 (131271859): CCR4-NOT transcription complex subunit 9 [K12606]
* Not10 (131267150): CCR4-NOT transcription complex subunit 10 [K12607]
* DCP1 (131267493): mRNA-decapping enzyme 1B [K12611; EC 3.-.-.-]
* me31B (131266420): ATP-dependent RNA helicase DDX6/DHH1 [K12614; EC 5.6.2.7]
* Edc3 (131260946): enhancer of mRNA-decapping protein 3 [K12615]
* 131263687: protein PAT1 homolog 1-like isoform X1 [K12617]
* Patr-1 (131264215): uncharacterized protein LOC131264215 [K12617]
* pcm (131271954): 5'-3' exoribonuclease 1 [K12618; EC 3.1.13.-]
* Rat1 (131272816): 5'-3' exoribonuclease 2 [K12619; EC 3.1.13.-]
* LSm1 (131261188): U6 snRNA-associated Sm-like protein LSm1 [K12620]
* 131264347: U6 snRNA-associated Sm-like protein LSm2 [K12621]
* LSm3 (131261017): U6 snRNA-associated Sm-like protein LSm3 [K12622]
* 131263962: U6 snRNA-associated Sm-like protein LSm4 [K12623]
* 131263359: U6 snRNA-associated Sm-like protein LSm5 [K12624]
* 131265604: U6 snRNA-associated Sm-like protein LSm6 [K12625]
* LSm7 (131266572): U6 snRNA-associated Sm-like protein LSm7 [K12626]
* 131258511: U6 snRNA-associated Sm-like protein LSm8 [K12627]
* pAbp (131259369): polyadenylate-binding protein [K13126]
* Rhau (131262247): ATP-dependent RNA helicase DHX36 [K14442; EC 5.6.2.6]
* Tob (131263916): protein Tob/BTG [K14443]

The pathway described above: RNA degradation - Anopheles coustani
KEGG pathway acos03018
Class: Genetic Information Processing > Folding, sorting and degradation
